Organism: Lysinibacillus halotolerans. Proteins placed by automatic annotation (unreviewed entries).

Sub-pathway: 1-deoxy-D-xylulose 5-phosphate from D-glyceraldehyde 3-phosphate and pyruvate
Step 1 of 1: 1-deoxy-D-xylulose-5-phosphate synthase (EC 2.2.1.7). Genes: dxs (EC501_08425, A0A3M8H9R6)
  D-glyceraldehyde 3-phosphate + pyruvate + H(+) = 1-deoxy-D-xylulose 5-phosphate + CO2 [RHEA:12605]

Pathway: 1-deoxy-D-xylulose 5-phosphate biosynthesis (metabolic intermediate biosynthesis) in Lysinibacillus halotolerans.
